Organism: Mus musculus (translated from human by orthology)

Regulation collected from pathway and interaction resources:
Pcna (DNA sliding clamp PCNA) activates [this gene product] [BioGRID, HINT, SPIKE; PMID 20129063, 30301766, 30623174, 21220508]
Cdk1 (Cyclin-dependent kinase 1) acts on [this gene product] [PhosphoSite, iPTMnet; PMID 23478441, 25154416]
Atm (Serine-protein kinase ATM) acts on [this gene product] [SPIKE; PMID 17525332]
E2f1 (Transcription factor E2F1) activates [this gene product] [SPIKE; PMID 18213392]
Fbxo11 (F-box only protein 11) inhibits [this gene product] [SIGNOR; PMID 23478441]
Signalling regulators without a cited paper, each acts on [this gene product]: Cdk2 [HPRD, PhosphoSite, iPTMnet]
Ar (Androgen receptor) regulates transcription of [this gene product] [HTRIdb; PMID 20610535]
E2f1 (Transcription factor E2F1) induces transcription of [this gene product] [ARACNe-GTEx, ENCODE-proximal, ExTRI, NTNU.Curated, TFactS, DoRothEA confidence A; PMID 18213392]
E2f4 (Transcription factor E2F4) induces transcription of [this gene product] [ENCODE-proximal, ExTRI, NTNU.Curated, PAZAR, ReMap, DoRothEA confidence B; PMID 18213392]
E2f5 (Transcription factor E2F5) induces transcription of [this gene product] [ExTRI, NTNU.Curated; PMID 18213392]
E2f6 (Transcription factor E2F6) induces transcription of [this gene product] [ExTRI, NTNU.Curated; PMID 18213392]
Phosphorylation at Thr428 by Cdk2 [PhosphoSite]
Phosphorylation at Thr465 by Cdk1 [PhosphoSite]; Cdk2 [PhosphoSite]
Binding partners, no direction known: Cdt1 [BioGRID, ELM, HINT, LMPID; PMID 24906324, 16861906, 21930785, 26272819]; Cul4b [HINT, SPIKE; PMID 17041588, 24962565, 26496610, 31973889, 33961781, 17145710]; Ddb1 [HINT, HPRD, IntAct, SPIKE; PMID 16949367, 17041588, 29424068, 33961781, 35271311, 16964240, 17145710]

Target: Dtl
Identifier: Q3TLR7
Protein name: Denticleless protein homolog